Pentose phosphate pathway in Sulfurovum riftiae

Class: Carbohydrate degradation. Proteins placed by automatic annotation (unreviewed entries).

Sub-pathway: D-glyceraldehyde 3-phosphate and beta-D-fructose 6-phosphate from D-ribose 5-phosphate and D-xylulose 5-phosphate (non-oxidative stage)
Step 2 of 3: transaldolase (EC 2.2.1.2). Genes: tal (AS592_06290, A0A151CFZ1)
  D-sedoheptulose 7-phosphate + D-glyceraldehyde 3-phosphate = D-erythrose 4-phosphate + beta-D-fructose 6-phosphate [RHEA:17053]
